MapMan bin: Protein translocation > nucleus > nucleocytoplasmic transport > cargo receptor activities > import karyopherin (IMPA)
Species: Phyllostachys edulis
Database: MapMan bin assignment (PLAZA 5.0)
Identifier: 23.5.1.2.1
Parent bin: Protein translocation > nucleus > nucleocytoplasmic transport > cargo receptor activities

Genes assigned to this bin (14):
- PH02Gene26786
- PH02Gene30077
- PH02Gene08817
- PH02Gene15588
- PH02Gene16673
- PH02Gene36335
- PH02Gene09378
- PH02Gene08818
- PH02Gene14411
- PH02Gene25310
- PH02Gene28591
- PH02Gene01739
- PH02Gene47228
- PH02Gene35080
